Organism: Triticum dicoccoides
Source: MapMan bin assignment (PLAZA 5.0)

Genes assigned to this bin (4):
LOC119353081, LOC119362157, TRIDC4AG002880, TRIDC4BG048750

MapMan bin: Polyamine metabolism > polyamine degradation > copper-containing amine oxidase (CuAO)
Identifier: 8.5.1
Parent bin: Polyamine metabolism > polyamine degradation
